Brassinosteroid biosynthesis in Hordeum vulgare subsp. vulgare

Class: Plant hormone biosynthesis. Proteins placed by automatic annotation (unreviewed entries).

Member: 3-oxo-5alpha-steroid 4-dehydrogenase (NADP(+)) (EC 1.3.1.22). Genes: F2D1C5
  a 3-oxo-5alpha-steroid + NADP(+) = a 3-oxo-Delta(4)-steroid + NADPH + H(+) [RHEA:54384]
Other members. Genes: LOC123440527 (A0A8I6X9L6)
